Pathway: Sulfur metabolism - Brevibacillus choshinensis
KEGG pathway bchs00920
Organism: Brevibacillus choshinensis (Prokaryotes > Bacteria > Bacilli > Brevibacillus)
Projected from a reference pathway through KEGG orthologs, so not all of it need apply to this organism.
Only part of this genome's gene assignments is listed here.
Class: Metabolism > Energy metabolism

Cysteine biosynthesis, serine => cysteine (module M00021, complete in this genome):
1) L-Serine => O-Acetyl-L-serine. L-Serine + Acetyl-CoA <=> O-Acetyl-L-serine + CoA (R00586, EC 2.3.1.30). Catalysed by serine O-acetyltransferase: cysE (JNE38_01305).
2) O-Acetyl-L-serine + Hydrogen sulfide => L-Cysteine. O-Acetyl-L-serine + Hydrogen sulfide <=> L-Cysteine + Acetate (R00897, EC 2.5.1.47). Catalysed by cysteine synthase: cysK (JNE38_01140), cysK (JNE38_09380).

Assimilatory sulfate reduction, sulfate => H2S (module M00176, partly present):
1) Sulfate <=> Adenylyl sulfate. ATP + Sulfate <=> Diphosphate + Adenylyl sulfate (R00529, EC 2.7.7.4). Catalysed by sulfate adenylyltransferase: sat (JNE38_08930), sat (JNE38_22290).
2) Adenylyl sulfate => 3'-Phosphoadenylyl sulfate. ATP + Adenylyl sulfate <=> ADP + 3'-Phosphoadenylyl sulfate (R00509, EC 2.7.1.25). Catalysed by adenylylsulfate kinase: cysC (JNE38_22285).
3) 3'-Phosphoadenylyl sulfate => Sulfite. Thioredoxin + 3'-Phosphoadenylyl sulfate <=> Thioredoxin disulfide + Sulfite + Adenosine 3',5'-bisphosphate (R02021, EC 1.8.4.8). Catalysed by phosphoadenosine phosphosulfate reductase: JNE38_08925, JNE38_22295.
4) Sulfite <=> Hydrogen sulfide. Hydrogen sulfide + 3 NADP+ + 3 H2O <=> Sulfite + 3 NADPH + 3 H+ (R00858, EC 1.8.1.2). Catalysed by sulfite reductase (NADPH) flavoprotein alpha-component: JNE38_14895.

Further reactions:
3'-Phosphoadenylyl sulfate => Adenylyl sulfate. 3'-Phosphoadenylyl sulfate + H2O <=> Adenylyl sulfate + Orthophosphate (R00508, EC 3.1.3.7). Catalysed by bifunctional oligoribonuclease and PAP phosphatase NrnA: JNE38_17680.
O-Succinyl-L-homoserine + Hydrogen sulfide => Succinate + L-Homocysteine. O-Succinyl-L-homoserine + Hydrogen sulfide <=> L-Homocysteine + Succinate (R01288, EC 2.5.1.48). Catalysed by cystathionine gamma-synthase: JNE38_19675.
L-Homocysteine => Hydrogen sulfide. L-Homocysteine + H2O <=> Hydrogen sulfide + Ammonia + 2-Oxobutanoate (R01283, EC 4.4.1.2). Catalysed by cystathionine gamma-lyase / homocysteine desulfhydrase: JNE38_25755.
Hydrogen sulfide => Polysulfide. n Hydrogen sulfide + n Quinone <=> Polysulfide + n Hydroquinone (R10152, EC 1.8.5.4). Catalysed by sulfide:quinone oxidoreductase: JNE38_04065.
Thiosulfate => Sulfite. Thiosulfate + Cyanide ion <=> Sulfite + Thiocyanate (R01931, EC 2.8.1.1). Catalysed by thiosulfate/3-mercaptopyruvate sulfurtransferase: JNE38_11610.
L-Homoserine => O-Succinyl-L-homoserine. Succinyl-CoA + L-Homoserine <=> CoA + O-Succinyl-L-homoserine (R01777, EC 2.3.1.46). Catalysed by homoserine O-acetyltransferase/O-succinyltransferase: JNE38_21995; homoserine O-succinyltransferase/O-acetyltransferase: metA (JNE38_04105).
Alkanesulfonate => Sulfite. Alkanesulfonate + Reduced FMN + Oxygen <=> Aldehyde + FMN + Sulfite + H2O (R07210, EC 1.14.14.5). Catalysed by FMN reductase: ssuE (JNE38_25070); alkanesulfonate monooxygenase: JNE38_25090.
Dimethyl sulfone => Methanesulfonic acid. Dimethyl sulfone + 2 Reduced FMN + 2 Oxygen <=> Methanesulfonic acid + Formaldehyde + 2 FMN + 2 H2O (R10203, EC 1.14.14.35). Catalysed by dimethylsulfone monooxygenase: JNE38_26715.
Methanesulfonic acid => Sulfite. Methanesulfonic acid + Reduced FMN + Oxygen <=> FMN + Sulfite + H2O + Formaldehyde (R10206, EC 1.14.14.34, 1.14.14.5). Catalysed by FMN reductase: ssuE; alkanesulfonate monooxygenase: JNE38_25090.

Other genes on the map:
JNE38_13210: sulfate ABC transporter ATP-binding protein [K02045; EC 7.3.2.3]
cysT (JNE38_13200): sulfate/thiosulfate transport system permease protein [K02046]
cysW (JNE38_13205): sulfate/thiosulfate transport system permease protein [K02047]
JNE38_25085: ABC transporter ATP-binding protein [K15555; EC 7.6.2.14]

Modules complete in this genome:
Cysteine biosynthesis, serine => cysteine (M00021)
